One subsystem of EMBL GEMs Mycoplasma alvi ATCC 29626, a genome-scale metabolic model of Mycoplasma alvi ATCC 29626: 15 reactions.
The model file names no subsystems; reactions are grouped by the subsystem or pathway that their identifiers have in BiGG, VMH, KEGG or MetaCyc, so a group may be only a fragment of its pathway.

1. 2-acyl-glycerophospho-ethanolamine acyltransferase (n-C12:0)
   2-Acyl-sn-glycero-3-phosphoethanolamine (n-C12:0) + ATP + Dodecanoate (n-C12:0) => AMP + Phosphatidylethanolamine (didodecanoyl, n-C12:0) + Diphosphate  (cytosol)

2. 2-acyl-glycerophospho-ethanolamine acyltransferase (n-C14:0)
   2-Acyl-sn-glycero-3-phosphoethanolamine (n-C14:0) + ATP + Tetradecanoate (n-C14:0) => AMP + Phosphatidylethanolamine (ditetradecanoyl, n-C14:0) + Diphosphate  (cytosol)

3. 2-acyl-glycerophospho-ethanolamine acyltransferase (n-C14:1)
   2-Acyl-sn-glycero-3-phosphoethanolamine (n-C14:1) + ATP + Tetradecenoate (n-C14:1) => AMP + Phosphatidylethanolamine (ditetradec-7-enoyl, n-C14:1) + Diphosphate  (cytosol)

4. 2-acyl-glycerophospho-ethanolamine acyltransferase (n-C16:0), EC 2.3.1.40
   2-Acyl-sn-glycero-3-phosphoethanolamine (n-C16:0) + ATP + Hexadecanoate (n-C16:0) => AMP + Phosphatidylethanolamine (dihexadecanoyl, n-C16:0) + Diphosphate  (cytosol)

5. 2-acyl-glycerophospho-ethanolamine acyltransferase (n-C16:1)
   2-Acyl-sn-glycero-3-phosphoethanolamine (n-C16:1) + ATP + Hexadecenoate (n-C16:1) => AMP + Phosphatidylethanolamine (dihexadec-9enoyl, n-C16:1) + Diphosphate  (cytosol)

6. 2-acyl-glycerophospho-ethanolamine acyltransferase (n-C18:0), EC 2.3.1.40
   2-Acyl-sn-glycero-3-phosphoethanolamine (n-C18:0) + ATP + Octadecanoate (n-C18:0) => AMP + Phosphatidylethanolamine (dioctadecanoyl, n-C18:0) + Diphosphate  (cytosol)

7. 2-acyl-glycerophospho-ethanolamine acyltransferase (n-C18:1)
   2-Acyl-sn-glycero-3-phosphoethanolamine (n-C18:1) + ATP + Octadecenoate (n-C18:1) => AMP + Phosphatidylethanolamine (dioctadec-11-enoyl, n-C18:1) + Diphosphate  (cytosol)

8. Phospholipase A1 (phosphatidylethanolamine, n-C12:0) (periplasm)
   H2O + Phosphatidylethanolamine (didodecanoyl, n-C12:0) => 2-Acyl-sn-glycero-3-phosphoethanolamine (n-C12:0) + Dodecanoate (n-C12:0) + H+  (periplasm)

9. Phospholipase A1 (phosphatidylethanolamine, n-C14:0) (periplasm)
   H2O + Phosphatidylethanolamine (ditetradecanoyl, n-C14:0) => 2-Acyl-sn-glycero-3-phosphoethanolamine (n-C14:0) + H+ + Tetradecanoate (n-C14:0)  (periplasm)

10. Phospholipase A1 (phosphatidylethanolamine, n-C14:1) (periplasm)
   H2O + Phosphatidylethanolamine (ditetradec-7-enoyl, n-C14:1) => 2-Acyl-sn-glycero-3-phosphoethanolamine (n-C14:1) + H+ + Tetradecenoate (n-C14:1)  (periplasm)

11. Phospholipase A1 (phosphatidylethanolamine, n-C16:0) (periplasm), EC 3.1.1.32
   H2O + Phosphatidylethanolamine (dihexadecanoyl, n-C16:0) => 2-Acyl-sn-glycero-3-phosphoethanolamine (n-C16:0) + H+ + Hexadecanoate (n-C16:0)  (periplasm)

12. Phospholipase A1 (phosphatidylethanolamine, n-C16:1) (periplasm)
   H2O + Phosphatidylethanolamine (dihexadec-9enoyl, n-C16:1) => 2-Acyl-sn-glycero-3-phosphoethanolamine (n-C16:1) + H+ + Hexadecenoate (n-C16:1)  (periplasm)

13. Phospholipase A1 (phosphatidylethanolamine, n-C18:0) (periplasm), EC 3.1.1.32
   H2O + Phosphatidylethanolamine (dioctadecanoyl, n-C18:0) => 2-Acyl-sn-glycero-3-phosphoethanolamine (n-C18:0) + H+ + Octadecanoate (n-C18:0)  (periplasm)

14. Phospholipase A1 (phosphatidylethanolamine, n-C18:1) (periplasm)
   H2O + Phosphatidylethanolamine (dioctadec-11-enoyl, n-C18:1) => 2-Acyl-sn-glycero-3-phosphoethanolamine (n-C18:1) + H+ + Octadecenoate (n-C18:1)  (periplasm)

15. Sulfite reductase
   5 H+ + 3 NADH + Sulfite => 3 H2O + Hydrogen sulfide + 3 NAD+  (cytosol)

Subsystem: Glycerophospholipid metabolism